# LOC103867747 targets

Organism: Brassica rapa
Source: PlantRegMap
Method: promoter motif matches that lie in conserved elements or pass the FunTFBS conservation filter

Targets with a functional binding site (FunTFBS) (293):
LOC103858470 LOC103870088 LOC103872665 LOC103833699 LOC103831316 LOC103852552 LOC103837511 LOC103866607 LOC103862163 LOC103868719 LOC103837581 LOC103845248 LOC103829952 LOC103855455 LOC103836872 LOC103838226 LOC103869664 LOC103844868 LOC103846968 LOC103866239 LOC103855753 LOC103868071 LOC103854315 LOC103856750 LOC103864255
LOC103861600 LOC103863841 LOC103869154 LOC103853137 LOC103855755 LOC103872571 LOC103827555 LOC103872721 LOC103827748 LOC103849206 TRNAH-GUG LOC103841283 LOC103866990 LOC103845247 LOC103850612 LOC103872609 LOC103862338 LOC103859055 LOC103851414 LOC103864679 LOC103835201 LOC103859887 LOC103871868 LOC103830444 LOC103852375
LOC103865863 LOC103858052 LOC103827954 LOC103871111 LOC103842559 LOC103845554 LOC103855666 LOC103843360 LOC103862412 LOC103858836 LOC103831544 LOC103864688 LOC103829942 LOC103842541 LOC103867589 LOC103850186 LOC103867175 LOC103861112 LOC103841026 LOC103866700 LOC103845299 LOC103837310 LOC103831609 LOC103835484 LOC103864295
LOC103850645 LOC103857079 LOC103858600 LOC103872275 LOC103835203 LOC103852593 LOC103851552 LOC103873221 LOC103856579 LOC103829941 LOC103838866 LOC103868194 LOC103847914 LOC103844603 LOC103855296 LOC103835618 LOC103833876 LOC103833878 LOC103868192 LOC103857896 LOC103830210 LOC103870130 LOC103840717 LOC103856511 LOC103872617
LOC103835054 LOC103827626 LOC103869796 LOC103850681 LOC103865746 LOC103831658 LOC103850429 LOC103855570 LOC103870893 LOC103837509 LOC103832839 LOC103843415 LOC103874540 LOC103836718 LOC103866501 LOC103831909 LOC103837787 LOC103855651 LOC103870658 LOC103838914 LOC103847020 LOC103841661 LOC103865500 LOC103850610 LOC103858108
LOC103835899 LOC103865588 LOC103850947 LOC103847515 LOC103838965 LOC103863920 LOC103863485 LOC103870301 LOC103834800 LOC103862963 LOC103874938 LOC103874743 LOC103854980 LOC103864263 LOC103830559 LOC103835204 LOC103852260 LOC103871481 LOC103837550 LOC103834005 LOC103847447 LOC103830654 LOC103855258 LOC103871852 LOC103853554
LOC103838328 LOC103854114 LOC103873881 LOC103832474 LOC103853345 LOC103847581 LOC103859542 LOC103855458 LOC103831746 LOC103831542 LOC103871018 LOC103865652 LOC103874539 LOC103842785 LOC103852647 LOC103857342 LOC103872080 LOC103833190 LOC103841308 LOC103870264 LOC103851434 LOC103862345 LOC103841150 LOC103857624 LOC103871228
LOC103859589 LOC103846914 LOC103830608 LOC103850836 LOC103854317 LOC103863977 LOC103842850 LOC103847205 LOC103843557 LOC103870528 LOC103849253 LOC103846234 LOC103843266 LOC103873205 LOC103873902 LOC103854318 LOC103857775 LOC103859886 LOC103870837 LOC103831911 LOC103854238 LOC103848914 LOC103848884 LOC103840606 LOC103850679
LOC103864677 LOC103864265 LOC103875233 LOC103838502 TRNAV-AAC LOC103846872 LOC103852176 LOC103846584 LOC103865094 LOC103831356 LOC103830590 LOC103861891 LOC103839558 LOC103855991 LOC103853551 LOC103851636 LOC103850545 LOC103864425 LOC103827675 LOC103842040 LOC103850862 LOC103851724 LOC103842730 LOC103834566 LOC103830393
LOC103863277 TRNAK-UUU LOC103852638 LOC103863604 LOC103869882 LOC103836669 LOC103870525 LOC103850613 LOC103845327 LOC103865589 LOC103866694 LOC103846587 LOC103854742 LOC103838227 LOC103846034 LOC103853240 LOC103865019 LOC103835990 LOC103836719 LOC103863158 LOC103873088 LOC103847272 LOC103870307 LOC103859044 LOC103833828
LOC103849000 LOC103859570 LOC103840715 LOC103829232 LOC103856952 LOC103831511 LOC103856291 LOC103828733 LOC103849243 LOC103849773 LOC103870104 LOC103841284 LOC103830295 LOC103854435 LOC103875190 LOC103874045 LOC103872090 LOC103858908 LOC103838305 LOC103842054 LOC103870894 LOC103868380 LOC103850960 LOC103868925 LOC103868926
LOC103848447 LOC103831720 LOC103849775 LOC103866714 LOC103827676 LOC103831748 LOC103860268 LOC103860771 LOC103835901 LOC103858294 LOC103872548 LOC103859047 LOC103868701 LOC103835988 LOC103831424 LOC103853754 LOC103855425 LOC103870086

Targets with a motif in a conserved element (1032):
LOC103249160, LOC103827515, LOC103827600, LOC103827608, LOC103827638, LOC103827732, LOC103827735, LOC103827737, LOC103827742, LOC103827745, LOC103827779, LOC103827885, LOC103827939, LOC103827950, LOC103828023, LOC103828051, LOC103828093, LOC103828105, LOC103828137, LOC103828144, LOC103828169, LOC103828172, LOC103828201, LOC103828240, LOC103828434,
LOC103828498, LOC103828555, LOC103828565, LOC103828577, LOC103828581, LOC103828592, LOC103828637, LOC103828794, LOC103828829, LOC103828924, LOC103829063, LOC103829081, LOC103829116, LOC103829118, LOC103829151, LOC103829173, LOC103829200, LOC103829201, LOC103829245, LOC103829334, LOC103829338, LOC103829455, LOC103829469, LOC103829527, LOC103829546,
LOC103829556, LOC103829601, LOC103829630, LOC103829668, LOC103829910, LOC103829976, LOC103830097, LOC103830141, LOC103830261, LOC103830273, LOC103830281, LOC103830329, LOC103830344, LOC103830365, LOC103830395, LOC103830397, LOC103830398, LOC103830492, LOC103830628, LOC103830661, LOC103830729, LOC103830755, LOC103830759, LOC103830761, LOC103830806,
LOC103830832, LOC103830856, LOC103830884, LOC103830938, LOC103830982, LOC103831019, LOC103831034, LOC103831049, LOC103831053, LOC103831094, LOC103831155, LOC103831185, LOC103831220, LOC103831282, LOC103831307, LOC103831409, LOC103831441, LOC103831469, LOC103831560, LOC103831575, LOC103831601, LOC103831682, LOC103831683, LOC103831698, LOC103831699,
LOC103831756, LOC103831793, LOC103831803, LOC103831863, LOC103831867, LOC103831920, LOC103831978, LOC103831979, LOC103832028, LOC103832101, LOC103832170, LOC103832323, LOC103832327, LOC103832350, LOC103832353, LOC103832441, LOC103832461, LOC103832610, LOC103832713, LOC103832876, LOC103832970, LOC103833166, LOC103833187, LOC103833399, LOC103833400,
LOC103833420, LOC103833482, LOC103833543, LOC103833554, LOC103833737, LOC103833739, LOC103833891, LOC103833903, LOC103834021, LOC103834111, LOC103834112, LOC103834128, LOC103834156, LOC103834209, LOC103834253, LOC103834331, LOC103834396, LOC103834426, LOC103834441, LOC103834543, LOC103834589, LOC103834643, LOC103834664, LOC103834696, LOC103834718,
LOC103834778, LOC103834842, LOC103834876, LOC103834884, LOC103834946, LOC103835167, LOC103835208, LOC103835209, LOC103835213, LOC103835252, LOC103835288, LOC103835326, LOC103835331, LOC103835339, LOC103835397, LOC103835398, LOC103835440, LOC103835444, LOC103835470, LOC103835526, LOC103835739, LOC103835742, LOC103835800, LOC103835821, LOC103835863,
LOC103835997, LOC103836011, LOC103836016, LOC103836025, LOC103836051, LOC103836086, LOC103836089, LOC103836125, LOC103836129, LOC103836198, LOC103836260, LOC103836297, LOC103836323, LOC103836334, LOC103836337, LOC103836394, LOC103836400, LOC103836440, LOC103836455, LOC103836467, LOC103836469, LOC103836609, LOC103836630, LOC103836638, LOC103836697,
LOC103836703, LOC103836796, LOC103836797, LOC103836910, LOC103836944, LOC103836977, LOC103836979, LOC103836981, LOC103837076, LOC103837176, LOC103837187, LOC103837369, LOC103837370, LOC103837466, LOC103837476, LOC103837477, LOC103837571, LOC103837601, LOC103837602, LOC103837603, LOC103837667, LOC103837669, LOC103837738, LOC103837764, LOC103837776,
LOC103837852, LOC103837868, LOC103837871, LOC103837893, LOC103837897, LOC103837904, LOC103837971, LOC103838060, LOC103838069, LOC103838115, LOC103838116, LOC103838238, LOC103838240, LOC103838251, LOC103838382, LOC103838515, LOC103838652, LOC103839018, LOC103839051, LOC103839088, LOC103839096, LOC103839174, LOC103839189, LOC103839324, LOC103839325,
LOC103839360, LOC103839366, LOC103839367, LOC103839436, LOC103839511, LOC103839512, LOC103839604, LOC103839746, LOC103839813, LOC103839815, LOC103839903, LOC103840391, LOC103840392, LOC103840509, LOC103840528, LOC103840646, LOC103840670, LOC103840841, LOC103840913, LOC103840945, LOC103840966, LOC103841120, LOC103841216, LOC103841232, LOC103841233,
LOC103841235, LOC103841311, LOC103841321, LOC103841366, LOC103841367, LOC103841511, LOC103841529, LOC103841554, LOC103841570, LOC103841579, LOC103841585, LOC103841624, LOC103841689, LOC103841699, LOC103841706, LOC103841707, LOC103841734, LOC103841749, LOC103841764, LOC103841808, LOC103841818, LOC103841927, LOC103841960, LOC103841986, LOC103842082,
LOC103842092, LOC103842098, LOC103842112, LOC103842129, LOC103842175, LOC103842177, LOC103842178, LOC103842199, LOC103842244, LOC103842248, LOC103842254, LOC103842255, LOC103842317, LOC103842343, LOC103842348, LOC103842358, LOC103842498, LOC103842499, LOC103842503, LOC103842508, LOC103842575, LOC103842581, LOC103842583, LOC103842689, LOC103842696,
LOC103842712, LOC103842715, LOC103842716, LOC103842778, LOC103842846, LOC103842854, LOC103842896, LOC103842904, LOC103843027, LOC103843028, LOC103843051, LOC103843274, LOC103843275, LOC103843356, LOC103843434, LOC103843464, LOC103843497, LOC103843500, LOC103843515, LOC103843547, LOC103843591, LOC103843593, LOC103843649, LOC103843672, LOC103843674,
LOC103843689, LOC103843779, LOC103843958, LOC103843969, LOC103843973, LOC103844014, LOC103844015, LOC103844019, LOC103844062, LOC103844063, LOC103844064, LOC103844070, LOC103844101, LOC103844178, LOC103844233, LOC103844234, LOC103844258, LOC103844320, LOC103844321, LOC103844400, LOC103844401, LOC103844412, LOC103844555, LOC103844560, LOC103844582,
LOC103844655, LOC103844699, LOC103844776, LOC103844789, LOC103844839, LOC103844845, LOC103844930, LOC103844986, LOC103845003, LOC103845047, LOC103845095, LOC103845099, LOC103845100, LOC103845117, LOC103845185, LOC103845249, LOC103845250, LOC103845262, LOC103845265, LOC103845369, LOC103845380, LOC103845524, LOC103845619, LOC103845623, LOC103845672,
LOC103845700, LOC103845706, LOC103845713, LOC103845804, LOC103845826, LOC103846005, LOC103846208, LOC103846258, LOC103846293, LOC103846295, LOC103846334, LOC103846374, LOC103846383, LOC103846388, LOC103846389, LOC103846475, LOC103846498, LOC103846520, LOC103846579, LOC103846604, LOC103846661, LOC103846694, LOC103846753, LOC103846816, LOC103846817,
LOC103846822, LOC103846844, LOC103846871, LOC103846874, LOC103846898, LOC103846909, LOC103846943, LOC103846955, LOC103846972, LOC103846975, LOC103846977, LOC103846980, LOC103846999, LOC103847073, LOC103847074, LOC103847083, LOC103847087, LOC103847119, LOC103847121, LOC103847123, LOC103847133, LOC103847139, LOC103847174, LOC103847190, LOC103847236,
LOC103847250, LOC103847264, LOC103847268, LOC103847275, LOC103847317, LOC103847360, LOC103847362, LOC103847417, LOC103847419, LOC103847420, LOC103847452, LOC103847483, LOC103847503, LOC103847508, LOC103847524, LOC103847541, LOC103847552, LOC103847555, LOC103847564, LOC103847575, LOC103847595, LOC103847690, LOC103847839, LOC103847841, LOC103847942,
LOC103847968, LOC103848014, LOC103848511, LOC103848560, LOC103848617, LOC103848816, LOC103848827, LOC103848870, LOC103848908, LOC103848933, LOC103849030, LOC103849153, LOC103849416, LOC103849538, LOC103849598, LOC103849638, LOC103849665, LOC103849859, LOC103849863, LOC103850000, LOC103850040, LOC103850074, LOC103850178, LOC103850180, LOC103850233,
LOC103850285, LOC103850318, LOC103850367, LOC103850396, LOC103850402, LOC103850415, LOC103850584, LOC103850585, LOC103850620, LOC103850676, LOC103850769, LOC103850780, LOC103850798, LOC103850804, LOC103850857, LOC103850953, LOC103850961, LOC103851009, LOC103851018, LOC103851028, LOC103851038, LOC103851069, LOC103851096, LOC103851114, LOC103851194,
LOC103851210, LOC103851214, LOC103851268, LOC103851301, LOC103851314, LOC103851319, LOC103851332, LOC103851333, LOC103851346, LOC103851352, LOC103851385, LOC103851427, LOC103851431, LOC103851524, LOC103851570, LOC103851606, LOC103851657, LOC103851707, LOC103851752, LOC103851798, LOC103851799, LOC103851803, LOC103851903, LOC103851924, LOC103852036,
LOC103852042, LOC103852053, LOC103852060, LOC103852069, LOC103852153, LOC103852481, LOC103852551, LOC103852672, LOC103852714, LOC103852725, LOC103852906, LOC103852968, LOC103853218, LOC103853229, LOC103853231, LOC103853257, LOC103853276, LOC103853336, LOC103853367, LOC103853422, LOC103853496, LOC103853700, LOC103853782, LOC103853829, LOC103853830,
LOC103853831, LOC103853859, LOC103854015, LOC103854137, LOC103854186, LOC103854213, LOC103854266, LOC103854349, LOC103854395, LOC103854469, LOC103854470, LOC103854575, LOC103854618, LOC103854703, LOC103854940, LOC103854982, LOC103855039, LOC103855085, LOC103855102, LOC103855135, LOC103855136, LOC103855195, LOC103855215, LOC103855224, LOC103855268,
LOC103855275, LOC103855297, LOC103855327, LOC103855416, LOC103855445, LOC103855447, LOC103855498, LOC103855502, LOC103855518, LOC103855707, LOC103855763, LOC103855785, LOC103855799, LOC103855811, LOC103855867, LOC103855880, LOC103855882, LOC103855900, LOC103855922, LOC103855939, LOC103855940, LOC103855964, LOC103855984, LOC103855997, LOC103856080,
LOC103856249, LOC103856312, LOC103856361, LOC103856378, LOC103856456, LOC103856545, LOC103856557, LOC103856603, LOC103856689, LOC103856694, LOC103856835, LOC103856869, LOC103856889, LOC103857026, LOC103857077, LOC103857128, LOC103857182, LOC103857198, LOC103857241, LOC103857242, LOC103857243, LOC103857361, LOC103857402, LOC103857406, LOC103857520,
LOC103857554, LOC103857597, LOC103857606, LOC103857611, LOC103857686, LOC103857866, LOC103857882, LOC103857969, LOC103858046, LOC103858112, LOC103858114, LOC103858120, LOC103858145, LOC103858203, LOC103858240, LOC103858446, LOC103858456, LOC103858515, LOC103858522, LOC103858540, LOC103858682, LOC103858746, LOC103858799, LOC103858863, LOC103858867,
LOC103858885, LOC103858887, LOC103858900, LOC103858915, LOC103858979, LOC103858995, LOC103859028, LOC103859057, LOC103859060, LOC103859078, LOC103859084, LOC103859109, LOC103859125, LOC103859161, LOC103859270, LOC103859286, LOC103859287, LOC103859288, LOC103859319, LOC103859322, LOC103859331, LOC103859404, LOC103859409, LOC103859413, LOC103859418,
LOC103859554, LOC103859748, LOC103859751, LOC103859752, LOC103859759, LOC103859761, LOC103859770, LOC103859787, LOC103859808, LOC103859825, LOC103859954, LOC103860041, LOC103860155, LOC103860312, LOC103860359, LOC103860443, LOC103860557, LOC103860558, LOC103860635, LOC103860654, LOC103860733, LOC103860763, LOC103860826, LOC103860867, LOC103860950,
LOC103861040, LOC103861071, LOC103861075, LOC103861077, LOC103861118, LOC103861568, LOC103861569, LOC103861619, LOC103861671, LOC103861687, LOC103861705, LOC103861873, LOC103861911, LOC103862009, LOC103862019, LOC103862112, LOC103862208, LOC103862248, LOC103862267, LOC103862295, LOC103862302, LOC103862368, LOC103862375, LOC103862481, LOC103862714,
LOC103862719, LOC103862768, LOC103862769, LOC103862970, LOC103863100, LOC103863124, LOC103863145, LOC103863245, LOC103863274, LOC103863315, LOC103863374, LOC103863384, LOC103863423, LOC103863424, LOC103863425, LOC103863426, LOC103863427, LOC103863428, LOC103863493, LOC103863495, LOC103863507, LOC103863659, LOC103863744, LOC103863853, LOC103863868,
LOC103863997, LOC103863998, LOC103864015, LOC103864169, LOC103864199, LOC103864256, LOC103864308, LOC103864337, LOC103864356, LOC103864492, LOC103864521, LOC103864558, LOC103864559, LOC103864596, LOC103864672, LOC103864699, LOC103864743, LOC103864873, LOC103865311, LOC103865484, LOC103865531, LOC103865547, LOC103865559, LOC103865643, LOC103865646,
LOC103865658, LOC103865677, LOC103865704, LOC103865722, LOC103865723, LOC103865774, LOC103865786, LOC103865828, LOC103865833, LOC103865991, LOC103866106, LOC103866117, LOC103866118, LOC103866237, LOC103866316, LOC103866360, LOC103866366, LOC103866383, LOC103866460, LOC103866532, LOC103866559, LOC103866572, LOC103866632, LOC103866672, LOC103866717,
LOC103866742, LOC103866759, LOC103866772, LOC103866795, LOC103866834, LOC103866853, LOC103866854, LOC103866935, LOC103866981, LOC103867103, LOC103867174, LOC103867272, LOC103867407, LOC103867502, LOC103867518, LOC103867519, LOC103867536, LOC103867662, LOC103867715, LOC103867752, LOC103867839, LOC103867947, LOC103867948, LOC103867968, LOC103868049,
LOC103868098, LOC103868110, LOC103868237, LOC103868359, LOC103868378, LOC103868431, LOC103868498, LOC103868499, LOC103868500, LOC103868617, LOC103868618, LOC103868649, LOC103868950, LOC103868951, LOC103868982, LOC103869034, LOC103869122, LOC103869362, LOC103869367, LOC103869454, LOC103869509, LOC103869566, LOC103869567, LOC103869578, LOC103869601,
LOC103869608, LOC103869694, LOC103869718, LOC103869852, LOC103869884, LOC103869914, LOC103869935, LOC103869999, LOC103870046, LOC103870154, LOC103870195, LOC103870196, LOC103870223, LOC103870244, LOC103870253, LOC103870261, LOC103870262, LOC103870274, LOC103870289, LOC103870291, LOC103870293, LOC103870305, LOC103870308, LOC103870353, LOC103870468,
LOC103870511, LOC103870533, LOC103870544, LOC103870577, LOC103870666, LOC103870675, LOC103870778, LOC103870856, LOC103870857, LOC103870888, LOC103870895, LOC103870915, LOC103870942, LOC103870973, LOC103870976, LOC103871135, LOC103871138, LOC103871151, LOC103871190, LOC103871200, LOC103871282, LOC103871371, LOC103871373, LOC103871408, LOC103871483,
LOC103871531, LOC103871628, LOC103871750, LOC103871858, LOC103871882, LOC103871955, LOC103871963, LOC103871964, LOC103872035, LOC103872038, LOC103872046, LOC103872088, LOC103872118, LOC103872142, LOC103872208, LOC103872226, LOC103872306, LOC103872332, LOC103872390, LOC103872473, LOC103872538, LOC103872539, LOC103872567, LOC103872591, LOC103872635,
LOC103872656, LOC103872709, LOC103872715, LOC103872735, LOC103872745, LOC103872759, LOC103872895, LOC103872904, LOC103873043, LOC103873049, LOC103873170, LOC103873180, LOC103873215, LOC103873224, LOC103873294, LOC103873295, LOC103873310, LOC103873407, LOC103873416, LOC103873515, LOC103873560, LOC103873568, LOC103873726, LOC103873732, LOC103873747,
LOC103873754, LOC103873768, LOC103873833, LOC103873859, LOC103873861, LOC103873938, LOC103873976, LOC103873979, LOC103873992, LOC103874017, LOC103874040, LOC103874059, LOC103874111, LOC103874134, LOC103874166, LOC103874316, LOC103874327, LOC103874351, LOC103874363, LOC103874382, LOC103874506, LOC103874533, LOC103874697, LOC103874907, LOC103874909,
LOC103874959, LOC103875031, LOC103875084, LOC103875123, LOC103875164, LOC103875220, LOC103875226, LOC103875287, LOC103875289, LOC103875290, LOC103875416, LOC103875430, LOC103875451, TRNAA-CGC, TRNAA-UGC, TRNAC-GCA, TRNAD-GUC, TRNAG-GCC, TRNAI-AAU, TRNAL-AAG, TRNAL-CAG, TRNAM-CAU, TRNAP-UGG, TRNAQ-CUG, TRNAR-ACG,
TRNAR-CCU, TRNAS-AGA, TRNAS-CGA, TRNAS-GCU, TRNAS-UGA, TRNASTOP-CUA, TRNAT-AGU

Product: ethylene-responsive transcription factor 13
